One subsystem of EMBL GEMs Porphyromonas cangingivalis JCM 15983, a genome-scale metabolic model of Porphyromonas cangingivalis JCM 15983: 3 reactions and 2 genes.
The model file names no subsystems; reactions are grouped by the subsystem or pathway that their identifiers have in BiGG, VMH, KEGG or MetaCyc, so a group may be only a fragment of its pathway.

reaction | equation | compartment | EC | gene rule | PMID
Glycine C acetyltransferase  irreversible | L-2-Amino-3-oxobutanoate + CoA => Acetyl-CoA + Glycine | cytosol | 2.3.1.37 | WP_025838983.1 | -
L-allo-Threonine Aldolase | L-Allo-threonine => Acetaldehyde + Glycine | cytosol | 4.1.2.5 | WP_025837471.1 | -
Threonine aldolase | L-Threonine => Acetaldehyde + Glycine | cytosol | 4.1.2.5 | WP_025837471.1 | -

Subsystem: Glycine, serine, alanine, and threonine metabolism